EMBL GEMs Halomonas saccharevitans CGMCC 1 6493: Inorganic Ion Transport and Metabolism
Organism: Halomonas saccharevitans CGMCC 1 6493
46 reactions and 33 genes.
The model file names no subsystems; reactions are grouped by the subsystem or pathway that their identifiers have in BiGG, VMH, KEGG or MetaCyc, so a group may be only a fragment of its pathway.

reaction | equation | compartment | EC | gene rule | PMID
Arsenate reductase | Arsenate + 2 Reduced glutathione -> Arsenite + Oxidized glutathione + H2O | cytosol | 1.20.4.1 | WP_089848924.1 | -
Calcium / sodium antiporter (1:1) | Calcium [cytosol] + Sodium [periplasm] <-> Sodium [cytosol] + Calcium [periplasm] | several | - | WP_089846055.1 | -
Chloride transport out via proton antiport (2:1) (periplasm) | H+ [cytosol] + 2 Chloride [periplasm] -> 2 Chloride [cytosol] + H+ [periplasm] | several | - | WP_089849270.1 | -
Cuprous Oxidase (Cu+1) | 4 Cu+ + 4 H+ + O2 -> 4 Cu2+ + 2 H2O | periplasm | 1.16.3 | WP_089846354.1 | -
Copper transport in via permease (no H+) | Cu2+ [periplasm] -> Cu2+ [cytosol] | several | - | WP_089852207.1 | -
Copper (Cu+2) ABC transporter (periplasm) | ATP [cytosol] + Cu2+ [cytosol] + H2O [cytosol] -> ADP [cytosol] + H+ [cytosol] + Phosphate [cytosol] + Cu2+ [periplasm] | several | 3.6.3.4 | WP_089851311.1 | -
Iron (II) transport via ABC system (periplasm) | ATP [cytosol] + H2O [cytosol] + Fe2+ [periplasm] -> ADP [cytosol] + Fe2+ [cytosol] + H+ [cytosol] + Phosphate [cytosol] | several | - | WP_089847154.1 or WP_089848150.1 or WP_089851676.1 | -
Iron (+2) transport in via permease (no H+) | Fe2+ [periplasm] -> Fe2+ [cytosol] | several | - | WP_089852207.1 | -
Fe-enterobactin transport via ABC system (periplasm) | ATP [cytosol] + H2O [cytosol] + Fe-enterobactin [periplasm] -> ADP [cytosol] + Fe-enterobactin [cytosol] + H+ [cytosol] + Phosphate [cytosol] | several | 3.6.3.34 | - | -
Fe-enterobactin reduction (Fe(III)-unloading) | 2 Fe-enterobactin + Reduced riboflavin -> 2 Enterochelin + 2 Fe2+ + 2 H+ + Riboflavin | cytosol | - | - | -
Glycosyl transferase | Enterochelin + UDPglucose -> H+ + UDP + Enterobactin monoglycosylated | cytosol | - | - | -
Glycosyl transferase | UDPglucose + Enterobactin monoglycosylated -> H+ + UDP + Salmochelin-S4 | cytosol | - | - | -
Enterochelin transport (secretion periplasm) | Enterochelin [periplasm] + H+ [periplasm] -> H+ [cytosol] + Enterochelin [extracellular space] | several | - | WP_089851713.1 | -
Ferroxidase | 4 Fe2+ + 4 H+ + O2 -> 4 Fe3+ + 2 H2O | periplasm | 1.16.3.1 | WP_089846354.1 | -
Iron (III) transport via ABC system (periplasm to cytoplasm) | ATP [cytosol] + H2O [cytosol] + Fe3+ [periplasm] -> ADP [cytosol] + Fe3+ [cytosol] + H+ [cytosol] + Phosphate [cytosol] | several | 3.6.3.30 | WP_089850694.1 and WP_089850696.1 and WP_089850698.1 | -
Mercury (Hg+2) ABC transporter (periplasm) | ATP [cytosol] + H2O [cytosol] + Hg2+ [cytosol] -> ADP [cytosol] + H+ [cytosol] + Phosphate [cytosol] + Hg2+ [periplasm] | several | - | WP_089851311.1 | -
Magnesium (Mg+2) ABC transporter (ubtake, periplasm) | ATP [cytosol] + H2O [cytosol] + Magnesium [periplasm] -> ADP [cytosol] + H+ [cytosol] + Magnesium [cytosol] + Phosphate [cytosol] | several | 3.6.3.2 | WP_089848636.1 or WP_089849234.1 | -
Molybdate transport via ABC system (periplasm) | ATP [cytosol] + H2O [cytosol] + Molybdate [periplasm] -> ADP [cytosol] + H+ [cytosol] + Molybdate [cytosol] + Phosphate [cytosol] | several | 3.6.3.29 | (WP_089847232.1 and WP_089847234.1 and WP_089847236.1) or (WP_089847232.1 and WP_089847234.1 and WP_089847236.1 and WP_089847238.1) | -
Sodium proton antiporter (H:NA is 1.5) (periplasm) | 2 Sodium [cytosol] + 3 H+ [periplasm] -> 3 H+ [cytosol] + 2 Sodium [periplasm] | several | - | WP_089852335.1 | -
Sodium transport out via proton antiport (cytoplasm to periplasm) | Sodium [cytosol] + H+ [periplasm] -> H+ [cytosol] + Sodium [periplasm] | several | - | WP_089847687.1 or WP_089850374.1 | -
Ammonia reversible transport (periplasm) | Ammonium [periplasm] <-> Ammonium [cytosol] | several | - | none (spontaneous) | -
NO transport (diffusion) | Nitric oxide [periplasm] <-> Nitric oxide [cytosol] | several | - | none (spontaneous) | -
O2 transport via diffusion (periplasm) | O2 [periplasm] <-> O2 [cytosol] | several | - | none (spontaneous) | -
Phosphate transport via ABC system (uptake, periplasm) | ATP [cytosol] + H2O [cytosol] + Phosphate [periplasm] -> ADP [cytosol] + H+ [cytosol] + 2 Phosphate [cytosol] | several | 3.6.3.27 | WP_089851202.1 and WP_089851204.1 and WP_089851206.1 and WP_089851247.1 | -
Salmochelin S4 transport secretion periplasm | H+ [periplasm] + Salmochelin-S4 [periplasm] -> H+ [cytosol] + Salmochelin-S4 [extracellular space] | several | - | - | -
Sulfate transport in via proton symport (periplasm to cytoplasm) | H+ [periplasm] + Sulfate [periplasm] -> H+ [cytosol] + Sulfate [cytosol] | several | - | WP_089846521.1 | -
Sulfate transport via ABC system (periplasm) | ATP [cytosol] + H2O [cytosol] + Sulfate [periplasm] -> ADP [cytosol] + H+ [cytosol] + Phosphate [cytosol] + Sulfate [cytosol] | several | 3.6.3.25 | (WP_089847232.1 and WP_089847234.1 and WP_089847236.1) or (WP_089847232.1 and WP_089847234.1 and WP_089847236.1 and WP_089847238.1) | -
Thiosulfate transport via ABC system (periplasm) | ATP [cytosol] + H2O [cytosol] + Thiosulfate [periplasm] -> ADP [cytosol] + H+ [cytosol] + Phosphate [cytosol] + Thiosulfate [cytosol] | several | 3.6.3.25 | (WP_089847232.1 and WP_089847234.1 and WP_089847236.1) or (WP_089847232.1 and WP_089847234.1 and WP_089847236.1 and WP_089847238.1) | -
Cadmium (Cd+2) ABC transporter (periplasm) | ATP [cytosol] + Cadmium [cytosol] + H2O [cytosol] -> ADP [cytosol] + H+ [cytosol] + Phosphate [cytosol] + Cadmium [periplasm] | several | 3.6.3.46 | WP_089851311.1 | -
Cadmium (+2) transport in via permease (no H+) | Cadmium [periplasm] -> Cadmium [cytosol] | several | - | WP_089852207.1 | -
Cadmium (Cd+2) transport out via proton antiport (periplasm) | Cadmium [cytosol] + H+ [periplasm] -> H+ [cytosol] + Cadmium [periplasm] | several | - | WP_089849399.1 | -
Cobalt (Co+2) ABC transporter (periplasm) | ATP [cytosol] + Co2+ [cytosol] + H2O [cytosol] -> ADP [cytosol] + H+ [cytosol] + Phosphate [cytosol] + Co2+ [periplasm] | several | - | WP_089851311.1 | -
Cobalt transport in via permease (no H+) | Co2+ [periplasm] -> Co2+ [cytosol] | several | - | WP_089852207.1 | -
Cobalt (Co+2) transport out via proton antiport (periplasm) | Co2+ [cytosol] + H+ [periplasm] -> H+ [cytosol] + Co2+ [periplasm] | several | - | WP_089849399.1 | -
Potassium transport in via proton symport (periplasm) | H+ [periplasm] + Potassium [periplasm] -> H+ [cytosol] + Potassium [cytosol] | several | - | WP_089850100.1 or (WP_089850100.1 and WP_089850102.1) | -
Potassium transport out via proton antiport (periplasm) | Potassium [cytosol] + H+ [periplasm] -> H+ [cytosol] + Potassium [periplasm] | several | - | WP_089847299.1 or WP_089850374.1 or WP_089851092.1 | -
Manganese (Mn+2) transport out via proton antiport (periplasm) | Mn2+ [cytosol] + H+ [periplasm] -> H+ [cytosol] + Mn2+ [periplasm] | several | - | WP_089849399.1 | -
Manganese transport in via permease (no H+) | Mn2+ [periplasm] -> Mn2+ [cytosol] | several | - | WP_089852207.1 | -
Nickle (Ni+2) ABC transporter (periplasm) | ATP [cytosol] + H2O [cytosol] + Nickel [cytosol] -> ADP [cytosol] + H+ [cytosol] + Phosphate [cytosol] + Nickel [periplasm] | several | 3.6.3.24 | WP_089851311.1 | -
Nickel (+2) transport in via permease (no H+) | Nickel [periplasm] -> Nickel [cytosol] | several | - | - | -
Nickle (Ni+2) transport out via proton antiport (periplasm) | Nickel [cytosol] + H+ [periplasm] -> H+ [cytosol] + Nickel [periplasm] | several | - | WP_089849399.1 | -
Nitrite transport in via proton symport, reversible (periplasm) | H+ [periplasm] + Nitrite [periplasm] <-> H+ [cytosol] + Nitrite [cytosol] | several | - | WP_089846461.1 | -
Nitrate transport in via nitrite antiport (periplasm) | Nitrite [cytosol] + Nitrate [periplasm] -> Nitrate [cytosol] + Nitrite [periplasm] | several | - | WP_089846461.1 | -
Zinc (Zn+2) ABC transporter, efflux (periplasm) | ATP [cytosol] + H2O [cytosol] + Zinc [cytosol] -> ADP [cytosol] + H+ [cytosol] + Phosphate [cytosol] + Zinc [periplasm] | several | 3.6.3.5 | WP_089851311.1 | -
Zinc transport in via permease (no H+) | Zinc [periplasm] -> Zinc [cytosol] | several | - | WP_089852207.1 | -
Zinc (Zn+2) transport out via proton antiport (periplasm) | Zinc [cytosol] + H+ [periplasm] -> H+ [cytosol] + Zinc [periplasm] | several | - | WP_089849399.1 | -

Genes: WP_089848924.1, WP_089846055.1, WP_089851311.1, WP_089849399.1, WP_089852207.1, WP_089849270.1, WP_089846354.1, WP_089847154.1, WP_089848150.1, WP_089851676.1, WP_089850694.1, WP_089850696.1, WP_089850698.1, WP_089851713.1, WP_089850100.1, WP_089850102.1, WP_089847299.1, WP_089850374.1, WP_089851092.1, WP_089848636.1, WP_089849234.1, WP_089847232.1, WP_089847234.1, WP_089847236.1, WP_089847238.1, WP_089852335.1, WP_089847687.1, WP_089846461.1, WP_089851202.1, WP_089851204.1, WP_089851206.1, WP_089851247.1, WP_089846521.1